EMBL GEMs Methylohalobius crimeensis 10Ki: Threonine and Lysine Metabolism
Organism: Methylohalobius crimeensis 10Ki
12 reactions and 12 genes.
The model file names no subsystems; reactions are grouped by the subsystem or pathway that their identifiers have in BiGG, VMH, KEGG or MetaCyc, so a group may be only a fragment of its pathway.

- L-Aspartate 4-semialdehyde + NADP+ + Phosphate <=> 4-Phospho-L-aspartate + H+ + NADPH in the cytosol. Aspartate-semialdehyde dehydrogenase (EC 1.2.1.11), encoded by WP_022947865.1.
- L-Aspartate + ATP <=> 4-Phospho-L-aspartate + ADP in the cytosol. Aspartate kinase (EC 2.7.2.4), encoded by WP_022947281.1 or WP_022948116.1.
- L-Allo-threonine + NADP+ <=> L-2-Amino-3-oxobutanoate + H+ + NADPH in the cytosol. L-allo-threonine dehydrogenase (EC 1.1.1.381), encoded by WP_022948751.1.
- L-Aspartate 4-semialdehyde + Pyruvate => 2,3-Dihydrodipicolinate + H+ + 2 H2O in the cytosol. Dihydrodipicolinate synthase, encoded by WP_022949285.1.
- 2,3-Dihydrodipicolinate + H+ + NADPH => NADP+ + 2,3,4,5-Tetrahydrodipicolinate in the cytosol. Dihydrodipicolinate reductase (NADPH) (EC 1.3.1.26), encoded by WP_022949936.1.
- H2O + Succinyl-CoA + 2,3,4,5-Tetrahydrodipicolinate => CoA + N-Succinyl-2-L-amino-6-oxoheptanedioate in the cytosol. Tetrahydrodipicolinate succinylase (EC 2.3.1.117), encoded by WP_022949261.1.
- 2-Oxoglutarate + N-Succinyl-LL-2,6-diaminoheptanedioate <=> L-Glutamate + N-Succinyl-2-L-amino-6-oxoheptanedioate in the cytosol. Succinyldiaminopimelate transaminase (EC 2.6.1.17), encoded by WP_022949262.1.
- ATP + L-Homoserine => ADP + H+ + O-Phospho-L-homoserine in the cytosol. Homoserine kinase (EC 2.7.1.39), no gene assigned.
- H2O + O-Phospho-L-homoserine => Phosphate + L-Threonine in the cytosol. Threonine synthase (EC 4.2.3.1), encoded by WP_040574405.1.
- H2O + N-Succinyl-LL-2,6-diaminoheptanedioate => LL-2,6-Diaminoheptanedioate + Succinate in the cytosol. Succinyl-diaminopimelate desuccinylase (EC 3.5.1.18), encoded by WP_022949259.1.
- LL-2,6-Diaminoheptanedioate <=> Meso-2,6-Diaminoheptanedioate in the cytosol. Diaminopimelate epimerase (EC 5.1.1.7), encoded by WP_022949209.1.
- Meso-2,6-Diaminoheptanedioate + H+ => CO2 + L-Lysine in the cytosol. Diaminopimelate decarboxylase (EC 4.1.1.20), encoded by WP_022949210.1.

Genes: WP_022947865.1, WP_022947281.1, WP_022948116.1, WP_022948751.1, WP_022949210.1, WP_022949209.1, WP_022949936.1, WP_022949285.1, WP_022949259.1, WP_022949262.1, WP_022949261.1, WP_040574405.1